Glycolysis in Oryza brachyantha

Class: Carbohydrate degradation. Proteins placed by automatic annotation (unreviewed entries).

Sub-pathway: D-glyceraldehyde 3-phosphate and glycerone phosphate from D-glucose
Step 1 of 4: hexokinase (EC 2.7.1.1); glucokinase (EC 2.7.1.2). Genes: LOC102722808 (J3KX65), OB01G38250 (J3L3L9), OB01G39390 (J3L3Y3), OB01G52630 (J3L7Q7), OB05G15390 (J3M4L5), OB05G22280 (J3M6K4), OB05G30810 (J3M907), OB07G14750 (J3MJ93), OB07G18950 (J3MKG3), LOC102713210 (J3MX35)
  D-glucose + ATP = D-glucose 6-phosphate + ADP + H(+) [RHEA:17825]
  a D-hexose + ATP = a D-hexose 6-phosphate + ADP + H(+) [RHEA:22740]
  D-fructose + ATP = D-fructose 6-phosphate + ADP + H(+) [RHEA:16125]
Step 2 of 4: glucose-6-phosphate isomerase (EC 5.3.1.9). Genes: LOC102706554 (J3LTB5), pgi (J3MTV1), LOC102718204 (J3MY99)
  alpha-D-glucose 6-phosphate = beta-D-fructose 6-phosphate [RHEA:11816]
Step 3 of 4: diphosphate--fructose-6-phosphate 1-phosphotransferase (EC 2.7.1.90). Genes: PFP-BETA (J3MCW6), PFP-ALPHA (J3MQR1)
  beta-D-fructose 6-phosphate + diphosphate = beta-D-fructose 1,6-bisphosphate + phosphate + H(+) [RHEA:13613]
Step 3 of 4: 6-phosphofructokinase (EC 2.7.1.11). Genes: PFK (J3KX75)
  beta-D-fructose 6-phosphate + ATP = beta-D-fructose 1,6-bisphosphate + ADP + H(+) [RHEA:16109]
Step 4 of 4: fructose-bisphosphate aldolase (EC 4.1.2.13). Genes: OB01G11190 (J3KVW3), LOC102715352 (J3L6W7), LOC102721837 (J3M702), OB06G28450 (J3MFQ1), OB08G11620 (J3MPY3), OB10G12600 (J3N162), LOC102706417 (J3N6C9)
  beta-D-fructose 1,6-bisphosphate = D-glyceraldehyde 3-phosphate + dihydroxyacetone phosphate [RHEA:14729]

Sub-pathway: pyruvate from D-glyceraldehyde 3-phosphate
Step 3 of 5: phosphoglycerate mutase (2,3-diphosphoglycerate-dependent) (EC 5.4.2.11); phosphoglycerate mutase (2,3-diphosphoglycerate-independent) (EC 5.4.2.12). Genes: LOC102703531 (J3L589), LOC102712346 (J3LNF6), LOC102703581 (J3M886)
  (2R)-2-phosphoglycerate = (2R)-3-phosphoglycerate [RHEA:15901]
Step 5 of 5: pyruvate kinase (EC 2.7.1.40). Genes: LOC102711194 (J3KYS3), OB01G34570 (J3L2K1), LOC102708124 (J3LD70), LOC102709826 (J3LNC8), OB03G36540 (J3LRH8), LOC102719105 (J3M2N7), OB06G21860 (J3MDU2), OB07G13930 (J3MJ11), OB10G26320 (J3N534), OB11G12410 (J3N605), OB11G15370 (J3N6V1), OB12G12890 (J3NBD1)
  pyruvate + ATP = phosphoenolpyruvate + ADP + H(+) [RHEA:18157]

Not placed at a step:
Other members. Genes: PFP-ALPHA (J3LGF6), LOC102702734 (J3LMB4), OB03G31610 (J3LQ35), OB04G22890 (J3LYR4), OB06G12180 (J3MB24), OB09G15460 (J3MX17), OB09G20630 (J3MYI4), LOC102702497 (J3N175)
